L-tryptophan biosynthesis in Rheinheimera salexigens

Class: Amino-acid biosynthesis. Proteins placed by automatic annotation (unreviewed entries).

Sub-pathway: L-tryptophan from chorismate
Step 1 of 5: anthranilate synthase (EC 4.1.3.27). Genes: BI198_13115 (A0A1E7Q8A7)
  chorismate + L-glutamine = anthranilate + pyruvate + L-glutamate + H(+) [RHEA:21732]
Step 2 of 5: anthranilate phosphoribosyltransferase (EC 2.4.2.18). Genes: trpD (BI198_13125, A0A1E7Q8I8)
  N-(5-phospho-beta-D-ribosyl)anthranilate + diphosphate = 5-phospho-alpha-D-ribose 1-diphosphate + anthranilate [RHEA:11768]
Step 4 of 5: indole-3-glycerol-phosphate synthase (EC 4.1.1.48); phosphoribosylanthranilate isomerase (EC 5.3.1.24). Genes: trpC (BI198_13130, A0A1E7QA68)
  1-(2-carboxyphenylamino)-1-deoxy-D-ribulose 5-phosphate + H(+) = (1S,2R)-1-C-(indol-3-yl)glycerol 3-phosphate + CO2 + H2O [RHEA:23476]
  N-(5-phospho-beta-D-ribosyl)anthranilate = 1-(2-carboxyphenylamino)-1-deoxy-D-ribulose 5-phosphate [RHEA:21540]
Step 5 of 5: tryptophan synthase (EC 4.2.1.20). Genes: trpB (BI198_13135, A0A1E7Q890), trpA (BI198_13140, A0A1E7Q8M6)
  (1S,2R)-1-C-(indol-3-yl)glycerol 3-phosphate + L-serine = D-glyceraldehyde 3-phosphate + L-tryptophan + H2O [RHEA:10532]
